Gluconeogenesis in Shimwellia blattae DSM 4481 NBRC 105725

Genome GCF_000262305.1 (Gammaproteobacteria); 4 of 6 orthologous groups present.

- PpsA, Phosphoenolpyruvate synthase/pyruvate phosphate dikinase (COG0574; EC 2.7.9.1;EC 2.7.9.2): EBL_RS07725 (WP_002440174.1, 792 aa)
- PckA, Phosphoenolpyruvate carboxykinase, ATP-dependent (COG1866; EC 4.1.1.49): EBL_RS01090 (WP_002444778.1, 539 aa)
- Fbp, Fructose-1,6-bisphosphatase (COG0158; EC 3.1.3.11): EBL_RS17135 (WP_002441685.1, 332 aa)
- SuhB, Archaeal fructose-1,6-bisphosphatase (COG0483; EC 3.1.3.11): EBL_RS04895 (WP_002441370.1, 267 aa)
Not found in this genome: PckG (COG1274), FbpC (COG3855)
